Photosystem I in Symmachiella dynata Mal52

Genome GCF_007747995.1 (Planctomycetota); 1 of 17 orthologous groups present.

- Ycf37, Photosystem I assembly protein Ycf37, contains TPR repeats (COG5714): Mal52_RS14390 (WP_145376895.1, 313 aa), Mal52_RS18550 (WP_145377826.1, 960 aa)
Not found in this genome: PsaA (COG5701), PsaB (COG5702), PsaC (COG5703), PsaD (COG5704), PsaE (COG5705), PsaF (COG5706), PsaI (COG5707), PsaJ (COG5708), PsaK (COG5709), PsaL (COG5710), PsaM (COG5711), Ycf4 (COG5712), Ycf3 (COG5713), Ycf33 (COG5715), LHCA5 (COG5743), PsaX (COG5745)
